Organism: Rhodopirellula baltica SH 1, genome GCF_000196115.1 (Planctomycetota); 4 of 37 orthologous groups of one pathway present.

- SctL, Flagellar biosynthesis/Type III secretion system stator protein FliH/YscL/OrgB/HrpE, SctL family (COG1317): RB_RS26030 (WP_011123772.1, 290 aa)
- SctN, Flagellar biosynthesis/Type III secretion system ATPase FliI/YscN/InvC/EscN, SctN family (COG1157): RB_RS26025 (WP_011123771.1, 467 aa)
- SctQ, Flagellar biosynthesis/Type III secretion system protein FliN/YscQ/SpaO/HrcQ, SctQ family (COG1886): RB_RS18970 (WP_007326461.1, 141 aa), RB_RS25675 (WP_007325337.1, 99 aa)
- YopM, Type III secretion system effector YopM, contains leucine-rich repeats (COG4886): RB_RS07690 (WP_164921680.1, 376 aa), RB_RS11495 (WP_164921892.1, 368 aa), RB_RS24950 (WP_011123530.1, 341 aa), RB_RS27045 (WP_231846036.1, 239 aa)
Not found in this genome: FlgN (COG3418), MltE (COG0741), LcrH (COG6021), LcrQ (COG6030), SctA (COG6009), SctB (COG6010), SctD (COG6011), SctE (COG5613), SctF (COG6012), SctG (COG3126), SctI (COG6013), SctJ (COG4669), SctK (COG6014), SctO (COG6015), SctP (COG6016), SctR (COG4790), SctS (COG4794), SctT (COG4791), SctU (COG4792), SctV (COG4789), SctW (COG6017), SycN (COG6023), TyeA (COG6024), YlqH (COG2257), YopE (COG6025), YopH (COG5599), YopP (COG6026), YopR (COG6028), YopT (COG6029), YscB (COG6020), YscE (COG6019), YscG (COG6018), YscX (COG6022)

Pathway or system: Type III secretion system.
